AGORA2 Staphylococcus lugdunensis ACS 027 V Sch2: Histidine metabolism
Organism: Staphylococcus lugdunensis ACS 027 V Sch2
4 reactions and 8 genes.

1. formimidoylglutamase (FGLU), EC 3.5.3.8
   N-Formimidoyl-L-glutamate + H2O + H+ -> Formamide + L-glutamate  (cytosol)
   Genes: HMPREF9308_RS04135
   MetaNetX MNXR33152

2. Imidazole Acetaldeyde Dehydrogenase (IMACTD), EC 1.2.1.3
   H2O + imidazole-4-acetaldehyde + NAD+ -> 2 H+ + imidazol-4-ylacetate + NADH  (cytosol)
   Genes: HMPREF9308_RS00250 or HMPREF9308_RS08085 or WP_002478953.1 or WP_002477933.1 or WP_002460439.1
   Rhea 31062; KEGG R04065; MetaNetX MNXR95745

3. iad[c] amidohydrolase (INHINDH), EC 3.5.1.4
   H2O + Indole-3-acetamide -> indole-3-acetate + Ammonium  (cytosol)
   Genes: HMPREF9308_RS00155
   MetaNetX MNXR81679

4. N-Formyl-L-aspartate amidohydrolase (NFASPAH)
   H2O + N-Formyl-L-aspartate <-> L-aspartate + Formate  (cytosol)
   Genes: HMPREF9308_RS00260

Genes: HMPREF9308_RS04135, HMPREF9308_RS00250, HMPREF9308_RS08085, WP_002478953.1, WP_002477933.1, WP_002460439.1, HMPREF9308_RS00155, HMPREF9308_RS00260